1,4-dihydroxy-2-naphthoate biosynthesis in Kaistella jeonii

Class: Quinol/quinone metabolism. Proteins placed by automatic annotation (unreviewed entries).

Sub-pathway: 1,4-dihydroxy-2-naphthoate from chorismate
Step 2 of 7: 2-succinyl-5-enolpyruvyl-6-hydroxy-3-cyclohexene-1-carboxylic-acid synthase (EC 2.2.1.9). Genes: menD (OA86_05455, A0A0C1FQA0)
  isochorismate + 2-oxoglutarate + H(+) = 5-enolpyruvoyl-6-hydroxy-2-succinyl-cyclohex-3-ene-1-carboxylate + CO2 [RHEA:25593]
Step 6 of 7: 1,4-dihydroxy-2-naphthoyl-CoA synthase (EC 4.1.3.36). Genes: menB (OA86_13290, A0A0C1FJA8)
  2-succinylbenzoyl-CoA + H(+) = 1,4-dihydroxy-2-naphthoyl-CoA + H2O [RHEA:26562]
